Dimethylallyl diphosphate biosynthesis in Olsenella porci

Class: Isoprenoid biosynthesis. Proteins placed by automatic annotation (unreviewed entries).

Sub-pathway: dimethylallyl diphosphate from (2E)-4-hydroxy-3-methylbutenyl diphosphate
Step 1 of 1: 4-hydroxy-3-methylbut-2-enyl diphosphate reductase (EC 1.17.7.4). Genes: ispH (FYJ68_02820, A0A6N7XPP6)
  dimethylallyl diphosphate + 2 oxidized [2Fe-2S]-[ferredoxin] + H2O = (2E)-4-hydroxy-3-methylbut-2-enyl diphosphate + 2 reduced [2Fe-2S]-[ferredoxin] + 2 H(+) [RHEA:24825]
  isopentenyl diphosphate + 2 oxidized [2Fe-2S]-[ferredoxin] + H2O = (2E)-4-hydroxy-3-methylbut-2-enyl diphosphate + 2 reduced [2Fe-2S]-[ferredoxin] + 2 H(+) [RHEA:24488]

Sub-pathway: dimethylallyl diphosphate from isopentenyl diphosphate
Step 1 of 1: isopentenyl-diphosphate Delta-isomerase (EC 5.3.3.2). Genes: idi (FYJ68_06790, A0A6N7XSA2)
  isopentenyl diphosphate = dimethylallyl diphosphate [RHEA:23284]
